Ogden syndrome
Mus musculus, Rat Genome Database disease ontology annotations

A syndrome characterized by postnatal growth failure, severely delayed psychomotor development, variable dysmorphic features, and hypotonia and has material basis in X-linked recessive or X-linked dominant mutation in the NAA10 gene on chromosome Xq28.

Identifier: DOID:0050781
Synonyms: N-alpha-acetyltransferase; NATD; N-terminal acetyltransferase deficiency; OGDNS; X-linked malformation and infantile lethality syndrome
Parent terms: is a X-linked monogenic disease; is a syndrome; is a carbohydrate metabolic disorder; is a N Acetyltransferase Deficiency; is a Growth Disorders; is a Multiple Abnormalities; is a Developmental Disabilities; is a Psychomotor Disorders
Evidence codes: ISO sequence orthology

Genes annotated directly (1):
- Naa10 (N(alpha)-acetyltransferase 10, NatA catalytic subunit): ISO from OMIM; ISO from ClinVar PMID:18414213
